TRDN
Organism: Homo sapiens
Evidence: text mining, prediction, high-throughput screens or automatic expansion of pathway diagrams; not curated as such by hand
Identifier: Q13061
Protein name: Triadin

Text-mined or predicted regulation:
- Transcription factors without a cited paper, each regulates transcription of TRDN: ATF4, EOMES, MAFG, POU4F2 [ReMap, DoRothEA confidence D]; CTCF, EGR1, FOXA1, FOXP1, GATA2, MITF, PRDM14, SOX2, STAT1, TAL1, TFAP2C [PAZAR, DoRothEA confidence D]